Clusters of the STRING functional association network
Organism: Streptomyces speibonae

Polyamine transport, and ABC-type polyamine transporter activity: potH_1 (Putrescine transport system permease protein PotH); sugB_1 (Trehalose transport system permease protein SugB); potA_1 (Spermidine/putrescine import ATP-binding protein PotA); GCA_000715605_00398 (Hypothetical protein); potD_1 (Spermidine/putrescine-binding periplasmic protein); potA_3 (Spermidine/putrescine import ATP-binding protein PotA); potB (Spermidine/putrescine transport system permease protein PotB); ydcV_1 (Inner membrane ABC transporter permease protein YdcV); puuB (Gamma-glutamylputrescine oxidoreductase); potD_2 (Spermidine/putrescine-binding periplasmic protein); potA_4 (Spermidine/putrescine import ATP-binding protein PotA); potH_2 (Putrescine transport system permease protein PotH); ydcV_2 (Inner membrane ABC transporter permease protein YdcV)
Polyamine transport, and ABC-type polyamine transporter activity: potH_1 (Putrescine transport system permease protein PotH); sugB_1 (Trehalose transport system permease protein SugB); potA_1 (Spermidine/putrescine import ATP-binding protein PotA); GCA_000715605_00398 (Hypothetical protein); potD_2 (Spermidine/putrescine-binding periplasmic protein); potA_4 (Spermidine/putrescine import ATP-binding protein PotA); potH_2 (Putrescine transport system permease protein PotH); ydcV_2 (Inner membrane ABC transporter permease protein YdcV)
Polyamine transport, and ABC-type polyamine transporter activity: potD_1 (Spermidine/putrescine-binding periplasmic protein); potA_3 (Spermidine/putrescine import ATP-binding protein PotA); potB (Spermidine/putrescine transport system permease protein PotB); ydcV_1 (Inner membrane ABC transporter permease protein YdcV); puuB (Gamma-glutamylputrescine oxidoreductase)
Mixed, incl. Cobalt ion transport, and Cobalt transport protein: ideR_1 (Iron-dependent repressor IdeR); nikMN (Fused nickel transport protein NikMN); ecfT (Energy-coupling factor transporter transmembrane protein EcfT); ideR_2 (Iron-dependent repressor IdeR); GCA_000715605_01312 (Hypothetical protein); cbiO_1 (Cobalt import ATP-binding protein CbiO); cbiO_2 (Cobalt import ATP-binding protein CbiO); cbiQ (Cobalt transport protein CbiQ); cbiM (Cobalt transport protein CbiM); GCA_000715605_02251 (Hypothetical protein); znuA (High-affinity zinc uptake system binding-protein ZnuA); znuC (High-affinity zinc uptake system ATP-binding protein ZnuC); znuB (High-affinity zinc uptake system membrane protein ZnuB); GCA_000715605_05285 (Hypothetical protein)
Cobalt ion transport, and Cobalt transport protein: nikMN (Fused nickel transport protein NikMN); ecfT (Energy-coupling factor transporter transmembrane protein EcfT); GCA_000715605_01312 (Hypothetical protein); cbiO_1 (Cobalt import ATP-binding protein CbiO); cbiO_2 (Cobalt import ATP-binding protein CbiO); cbiQ (Cobalt transport protein CbiQ); cbiM (Cobalt transport protein CbiM); GCA_000715605_02251 (Hypothetical protein)
Mixed, incl. This entry represents the core domain of the ferrous iron (Fe2+) transport protein FeoA found in bacteria. This domain also occurs at the C-terminus in related proteins. The transporter Feo is composed of three proteins: FeoA a small, soluble ..., and Zinc ion transport: ideR_1 (Iron-dependent repressor IdeR); ideR_2 (Iron-dependent repressor IdeR); znuA (High-affinity zinc uptake system binding-protein ZnuA); znuC (High-affinity zinc uptake system ATP-binding protein ZnuC); znuB (High-affinity zinc uptake system membrane protein ZnuB); GCA_000715605_05285 (Hypothetical protein)
Mixed, incl. Substrate binding domain of ABC-type glycine betaine transport system, and Glycine betaine transport: opuAA_1 (Glycine betaine transport ATP-binding protein OpuAA); opuAB_1 (Glycine betaine transport system permease protein OpuAB); gbuC_1 (Glycine betaine/carnitine transport binding protein GbuC); osmV_1 (Osmoprotectant import ATP-binding protein OsmV); opuBB_1 (Choline transport system permease protein OpuBB); opuCB_1 (Carnitine transport permease protein OpuCB); osmX_1 (Osmoprotectant-binding protein OsmX); gbuC_2 (Glycine betaine/carnitine transport binding protein GbuC); osmX_2 (Osmoprotectant-binding protein OsmX); opuCB_2 (Glycine betaine/carnitine/choline transport system permease protein Op); osmV_2 (Osmoprotectant import ATP-binding protein OsmV); opuBB_2 (Choline transport system permease protein OpuBB); opuAB_2 (Glycine betaine transport system permease protein OpuAB); opuAA_2 (Glycine betaine transport ATP-binding protein OpuAA); betP (Glycine betaine transporter BetP); opuAA_3 (Glycine betaine transport ATP-binding protein OpuAA); opuAB_3 (Glycine betaine transport system permease protein OpuAB); gbuC_3 (Glycine betaine/carnitine transport binding protein GbuC); betT (High-affinity choline transport protein)
Substrate binding domain of ABC-type glycine betaine transport system, and Glycine betaine transport: opuAA_1 (Glycine betaine transport ATP-binding protein OpuAA); opuAB_1 (Glycine betaine transport system permease protein OpuAB); gbuC_1 (Glycine betaine/carnitine transport binding protein GbuC); osmV_1 (Osmoprotectant import ATP-binding protein OsmV); opuBB_1 (Choline transport system permease protein OpuBB); opuCB_1 (Carnitine transport permease protein OpuCB); osmX_1 (Osmoprotectant-binding protein OsmX); gbuC_2 (Glycine betaine/carnitine transport binding protein GbuC); osmX_2 (Osmoprotectant-binding protein OsmX); opuCB_2 (Glycine betaine/carnitine/choline transport system permease protein Op); osmV_2 (Osmoprotectant import ATP-binding protein OsmV); opuBB_2 (Choline transport system permease protein OpuBB); opuAB_2 (Glycine betaine transport system permease protein OpuAB); opuAA_2 (Glycine betaine transport ATP-binding protein OpuAA)
Mixed, incl. Glycine betaine transport, and Substrate binding domain of ABC-type glycine betaine transport system: osmV_1 (Osmoprotectant import ATP-binding protein OsmV); opuBB_1 (Choline transport system permease protein OpuBB); opuCB_1 (Carnitine transport permease protein OpuCB); osmX_1 (Osmoprotectant-binding protein OsmX); osmX_2 (Osmoprotectant-binding protein OsmX); opuCB_2 (Glycine betaine/carnitine/choline transport system permease protein Op); osmV_2 (Osmoprotectant import ATP-binding protein OsmV); opuBB_2 (Choline transport system permease protein OpuBB)
Amino acid transport, and Bacterial periplasmic substrate-binding proteins: GCA_000715605_00549 (Leu/Ile/Val-binding protein); GCA_000715605_00550 (Hypothetical protein); GCA_000715605_00552 (Hypothetical protein); GCA_000715605_00553 (Hypothetical protein); lptB (Lipopolysaccharide export system ATP-binding protein LptB); livF_1 (High-affinity branched-chain amino acid transport ATP-binding protein ); GCA_000715605_01272 (Hypothetical protein); cysA (Sulfate/thiosulfate import ATP-binding protein CysA); livF_2 (High-affinity branched-chain amino acid transport ATP-binding protein ); metN2 (Methionine import ATP-binding protein MetN 2); GCA_000715605_03103 (Hypothetical protein); livH (High-affinity branched-chain amino acid transport system permease prot); GCA_000715605_03105 (Hypothetical protein); glnH_1 (ABC transporter glutamine-binding protein GlnH); glnM_1 (Putative glutamine ABC transporter permease protein GlnM); tcyC (L-cystine import ATP-binding protein TcyC); artM (Arginine transport ATP-binding protein ArtM); yecS (L-cystine transport system permease protein YecS); glnH_2 (Glutamine-binding periplasmic protein); GCA_000715605_04773 (Hypothetical protein); GCA_000715605_04774 (Hypothetical protein); ecfA3 (Energy-coupling factor transporter ATP-binding protein EcfA3); livF_3 (High-affinity branched-chain amino acid transport ATP-binding protein ); pucR_4 (Purine catabolism regulatory protein); GCA_000715605_05176 (Hypothetical protein); glnH_3 (ABC transporter glutamine-binding protein GlnH); glnQ_1 (Glutamine transport ATP-binding protein GlnQ); glnH_4 (ABC transporter glutamine-binding protein GlnH); glnM_2 (Putative glutamine ABC transporter permease protein GlnM); yhdY (Inner membrane amino-acid ABC transporter permease protein YhdY); GCA_000715605_06728 (Hypothetical protein); glnQ_2 (Glutamine transport ATP-binding protein GlnQ); artQ (Arginine transport system permease protein ArtQ); GCA_000715605_07319 (Hypothetical protein); tcyA (L-cystine-binding protein TcyA); fliY (L-cystine-binding protein FliY); GCA_000715605_08517 (Hypothetical protein); GCA_000715605_09929 (Hypothetical protein)
Amino acid transport, and Bacterial periplasmic substrate-binding proteins: GCA_000715605_00549 (Leu/Ile/Val-binding protein); GCA_000715605_00552 (Hypothetical protein); GCA_000715605_00553 (Hypothetical protein); lptB (Lipopolysaccharide export system ATP-binding protein LptB); livF_1 (High-affinity branched-chain amino acid transport ATP-binding protein ); GCA_000715605_01272 (Hypothetical protein); cysA (Sulfate/thiosulfate import ATP-binding protein CysA); livF_2 (High-affinity branched-chain amino acid transport ATP-binding protein ); metN2 (Methionine import ATP-binding protein MetN 2); GCA_000715605_03103 (Hypothetical protein); livH (High-affinity branched-chain amino acid transport system permease prot); GCA_000715605_03105 (Hypothetical protein); glnH_1 (ABC transporter glutamine-binding protein GlnH); glnM_1 (Putative glutamine ABC transporter permease protein GlnM); tcyC (L-cystine import ATP-binding protein TcyC); artM (Arginine transport ATP-binding protein ArtM); yecS (L-cystine transport system permease protein YecS); glnH_2 (Glutamine-binding periplasmic protein); GCA_000715605_04773 (Hypothetical protein); GCA_000715605_04774 (Hypothetical protein); ecfA3 (Energy-coupling factor transporter ATP-binding protein EcfA3); livF_3 (High-affinity branched-chain amino acid transport ATP-binding protein ); pucR_4 (Purine catabolism regulatory protein); glnH_3 (ABC transporter glutamine-binding protein GlnH); glnQ_1 (Glutamine transport ATP-binding protein GlnQ); glnH_4 (ABC transporter glutamine-binding protein GlnH); glnM_2 (Putative glutamine ABC transporter permease protein GlnM); yhdY (Inner membrane amino-acid ABC transporter permease protein YhdY); glnQ_2 (Glutamine transport ATP-binding protein GlnQ); artQ (Arginine transport system permease protein ArtQ); GCA_000715605_07319 (Hypothetical protein); tcyA (L-cystine-binding protein TcyA); fliY (L-cystine-binding protein FliY)
Branched-chain amino acid transport, and Branched-chain amino acid ATP-binding cassette transporter: GCA_000715605_00549 (Leu/Ile/Val-binding protein); GCA_000715605_00552 (Hypothetical protein); GCA_000715605_00553 (Hypothetical protein); lptB (Lipopolysaccharide export system ATP-binding protein LptB); livF_1 (High-affinity branched-chain amino acid transport ATP-binding protein ); livF_2 (High-affinity branched-chain amino acid transport ATP-binding protein ); metN2 (Methionine import ATP-binding protein MetN 2); GCA_000715605_03103 (Hypothetical protein); livH (High-affinity branched-chain amino acid transport system permease prot); GCA_000715605_03105 (Hypothetical protein); GCA_000715605_04774 (Hypothetical protein); ecfA3 (Energy-coupling factor transporter ATP-binding protein EcfA3); livF_3 (High-affinity branched-chain amino acid transport ATP-binding protein )
Branched-chain amino acid transport, and Branched-chain amino acid ATP-binding cassette transporter: livF_2 (High-affinity branched-chain amino acid transport ATP-binding protein ); metN2 (Methionine import ATP-binding protein MetN 2); GCA_000715605_03103 (Hypothetical protein); livH (High-affinity branched-chain amino acid transport system permease prot); GCA_000715605_03105 (Hypothetical protein)
Branched-chain amino acid transport, and Periplasmic binding protein domain: GCA_000715605_00549 (Leu/Ile/Val-binding protein); GCA_000715605_00552 (Hypothetical protein); GCA_000715605_00553 (Hypothetical protein); lptB (Lipopolysaccharide export system ATP-binding protein LptB); livF_1 (High-affinity branched-chain amino acid transport ATP-binding protein )
Bacterial periplasmic substrate-binding proteins, and ABC-type amino acid transporter activity: glnH_1 (ABC transporter glutamine-binding protein GlnH); glnM_1 (Putative glutamine ABC transporter permease protein GlnM); tcyC (L-cystine import ATP-binding protein TcyC); artM (Arginine transport ATP-binding protein ArtM); yecS (L-cystine transport system permease protein YecS); glnH_2 (Glutamine-binding periplasmic protein); glnH_3 (ABC transporter glutamine-binding protein GlnH); glnQ_1 (Glutamine transport ATP-binding protein GlnQ); glnH_4 (ABC transporter glutamine-binding protein GlnH); glnM_2 (Putative glutamine ABC transporter permease protein GlnM); yhdY (Inner membrane amino-acid ABC transporter permease protein YhdY); fliY (L-cystine-binding protein FliY)
Ligand-gated channel activity, and ABC-type amino acid transporter activity: glnH_3 (ABC transporter glutamine-binding protein GlnH); glnQ_1 (Glutamine transport ATP-binding protein GlnQ); glnH_4 (ABC transporter glutamine-binding protein GlnH); glnM_2 (Putative glutamine ABC transporter permease protein GlnM); yhdY (Inner membrane amino-acid ABC transporter permease protein YhdY)
ANTAR (AmiR and NasR transcription antitermination regulators) is an RNA-binding domain found in bacterial transcription antitermination regulatory proteins. The majority of the domain consists of a coiled-coil., and Amino acid transport: GCA_000715605_00550 (Hypothetical protein); GCA_000715605_05176 (Hypothetical protein); GCA_000715605_06728 (Hypothetical protein); GCA_000715605_08517 (Hypothetical protein); GCA_000715605_09929 (Hypothetical protein)
Phosphate transport: phoU2 (Phosphate-specific transport system accessory protein PhoU); pstB1 (Phosphate import ATP-binding protein PstB 1); pstA1 (Phosphate transport system permease protein PstA 1); pstC2 (Phosphate transport system permease protein PstC 2); pstS3 (Phosphate-binding protein PstS3)
Mixed, incl. FecCD transport family, and Periplasmic binding protein: hmuV (Hemin import ATP-binding protein HmuV); hmuU (Hemin transport system permease protein HmuU); hmuT (Hemin-binding periplasmic protein HmuT); yfhA_1 (Putative siderophore transport system permease protein YfhA); yfmC (Fe(3+)-citrate-binding protein YfmC); fepC (Ferric enterobactin transport ATP-binding protein FepC); fepG (Ferric enterobactin transport system permease protein FepG); fepD (Ferric enterobactin transport system permease protein FepD); GCA_000715605_07035 (Hypothetical protein); GCA_000715605_07036 (Hypothetical protein); metN (Methionine import ATP-binding protein MetN); GCA_000715605_07039 (Hypothetical protein); metQ (Methionine-binding lipoprotein MetQ); speG_3 (Spermidine N(1)-acetyltransferase); yusV_1 (Putative siderophore transport system ATP-binding protein YusV); yfhA_2 (Putative siderophore transport system permease protein YfhA); yfhA_3 (Putative siderophore transport system permease protein YfhA); GCA_000715605_07400 (Hypothetical protein); GCA_000715605_07912 (Putative HTH-type transcriptional regulator); btuF (Vitamin B12-binding protein); GCA_000715605_07914 (Putative HTH-type transcriptional regulator); yhfQ (Putative ABC transporter substrate-binding lipoprotein YhfQ); yusV_2 (Putative siderophore transport system ATP-binding protein YusV); fecD (Fe(3+) dicitrate transport system permease protein FecD)
FecCD transport family, and Periplasmic binding protein: hmuV (Hemin import ATP-binding protein HmuV); hmuU (Hemin transport system permease protein HmuU); hmuT (Hemin-binding periplasmic protein HmuT); yfhA_1 (Putative siderophore transport system permease protein YfhA); yfmC (Fe(3+)-citrate-binding protein YfmC); fepC (Ferric enterobactin transport ATP-binding protein FepC); fepG (Ferric enterobactin transport system permease protein FepG); fepD (Ferric enterobactin transport system permease protein FepD); yusV_1 (Putative siderophore transport system ATP-binding protein YusV); yfhA_2 (Putative siderophore transport system permease protein YfhA); yfhA_3 (Putative siderophore transport system permease protein YfhA); GCA_000715605_07400 (Hypothetical protein); GCA_000715605_07912 (Putative HTH-type transcriptional regulator); btuF (Vitamin B12-binding protein); GCA_000715605_07914 (Putative HTH-type transcriptional regulator); yhfQ (Putative ABC transporter substrate-binding lipoprotein YhfQ); yusV_2 (Putative siderophore transport system ATP-binding protein YusV); fecD (Fe(3+) dicitrate transport system permease protein FecD)
FecCD transport family, and Periplasmic binding protein: yfhA_1 (Putative siderophore transport system permease protein YfhA); yfmC (Fe(3+)-citrate-binding protein YfmC); fepC (Ferric enterobactin transport ATP-binding protein FepC); fepG (Ferric enterobactin transport system permease protein FepG); fepD (Ferric enterobactin transport system permease protein FepD); yusV_1 (Putative siderophore transport system ATP-binding protein YusV); yfhA_2 (Putative siderophore transport system permease protein YfhA); yfhA_3 (Putative siderophore transport system permease protein YfhA); GCA_000715605_07400 (Hypothetical protein); yhfQ (Putative ABC transporter substrate-binding lipoprotein YhfQ); yusV_2 (Putative siderophore transport system ATP-binding protein YusV); fecD (Fe(3+) dicitrate transport system permease protein FecD)
FecCD transport family, and Periplasmic binding protein: yfhA_1 (Putative siderophore transport system permease protein YfhA); yusV_1 (Putative siderophore transport system ATP-binding protein YusV); yfhA_2 (Putative siderophore transport system permease protein YfhA); yfhA_3 (Putative siderophore transport system permease protein YfhA); GCA_000715605_07400 (Hypothetical protein)
Mixed, incl. Methionine transport, and Lipoprotein: GCA_000715605_07035 (Hypothetical protein); GCA_000715605_07036 (Hypothetical protein); metN (Methionine import ATP-binding protein MetN); GCA_000715605_07039 (Hypothetical protein); metQ (Methionine-binding lipoprotein MetQ); speG_3 (Spermidine N(1)-acetyltransferase)
FtsX-like permease family, and ATPases associated with a variety of cellular activities: GCA_000715605_00323 (Hypothetical protein); GCA_000715605_00324 (Putative ABC transporter ATP-binding protein); macB_1 (Macrolide export ATP-binding/permease protein MacB); GCA_000715605_00327 (Hypothetical protein); GCA_000715605_00815 (Putative ABC transporter ATP-binding protein); ytrF_1 (ABC transporter permease YtrF); macB_2 (Macrolide export ATP-binding/permease protein MacB); bceA (Bacitracin export ATP-binding protein BceA); GCA_000715605_01341 (N-acetylmuramoyl-L-alanine amidase); GCA_000715605_02206 (Hypothetical protein); yknY_1 (Putative ABC transporter ATP-binding protein YknY); macB_3 (Macrolide export ATP-binding/permease protein MacB); ytrE (ABC transporter ATP-binding protein YtrE); GCA_000715605_02597 (Hypothetical protein); yknY_2 (Putative ABC transporter ATP-binding protein YknY); macB_4 (Macrolide export ATP-binding/permease protein MacB); yknY_3 (Putative ABC transporter ATP-binding protein YknY); macB_5 (Macrolide export ATP-binding/permease protein MacB); GCA_000715605_05090 (Putative membrane protein); GCA_000715605_05158 (Hypothetical protein); yknY_4 (Putative ABC transporter ATP-binding protein YknY); GCA_000715605_05709 (Hypothetical protein); GCA_000715605_06323 (Hypothetical protein); GCA_000715605_06324 (Hypothetical protein); GCA_000715605_06325 (Hypothetical protein); GCA_000715605_06326 (Hypothetical protein); drrA_8 (Daunorubicin/doxorubicin resistance ATP-binding protein DrrA); GCA_000715605_06328 (Hypothetical protein); ytrF_2 (ABC transporter permease YtrF); yknY_5 (Putative ABC transporter ATP-binding protein YknY); yxdL (ABC transporter ATP-binding protein YxdL); GCA_000715605_07468 (Hypothetical protein); GCA_000715605_08683 (Hypothetical protein); macB_6 (Macrolide export ATP-binding/permease protein MacB); GCA_000715605_08820 (Hypothetical protein); GCA_000715605_08822 (Hypothetical protein); GCA_000715605_08825 (Hypothetical protein); GCA_000715605_08977 (Putative ABC transporter permease); lolD_3 (Lipoprotein-releasing system ATP-binding protein LolD); GCA_000715605_09527 (Hypothetical protein); acuR_2 (Transcriptional regulator AcuR); GCA_000715605_09529 (Hypothetical protein); GCA_000715605_09530 (Putative ABC transporter ATP-binding protein); GCA_000715605_09980 (Hypothetical protein)
FtsX-like permease family, and ATPases associated with a variety of cellular activities: GCA_000715605_00323 (Hypothetical protein); GCA_000715605_00324 (Putative ABC transporter ATP-binding protein); macB_1 (Macrolide export ATP-binding/permease protein MacB); GCA_000715605_00327 (Hypothetical protein); GCA_000715605_00815 (Putative ABC transporter ATP-binding protein); ytrF_1 (ABC transporter permease YtrF); macB_2 (Macrolide export ATP-binding/permease protein MacB); bceA (Bacitracin export ATP-binding protein BceA); GCA_000715605_02206 (Hypothetical protein); yknY_1 (Putative ABC transporter ATP-binding protein YknY); macB_3 (Macrolide export ATP-binding/permease protein MacB); ytrE (ABC transporter ATP-binding protein YtrE); GCA_000715605_02597 (Hypothetical protein); yknY_2 (Putative ABC transporter ATP-binding protein YknY); macB_4 (Macrolide export ATP-binding/permease protein MacB); yknY_3 (Putative ABC transporter ATP-binding protein YknY); macB_5 (Macrolide export ATP-binding/permease protein MacB); GCA_000715605_05090 (Putative membrane protein); GCA_000715605_05158 (Hypothetical protein); yknY_4 (Putative ABC transporter ATP-binding protein YknY); GCA_000715605_05709 (Hypothetical protein); ytrF_2 (ABC transporter permease YtrF); yknY_5 (Putative ABC transporter ATP-binding protein YknY); yxdL (ABC transporter ATP-binding protein YxdL); GCA_000715605_07468 (Hypothetical protein); GCA_000715605_08683 (Hypothetical protein); macB_6 (Macrolide export ATP-binding/permease protein MacB); GCA_000715605_08820 (Hypothetical protein); GCA_000715605_08822 (Hypothetical protein); GCA_000715605_08825 (Hypothetical protein); GCA_000715605_08977 (Putative ABC transporter permease); lolD_3 (Lipoprotein-releasing system ATP-binding protein LolD); GCA_000715605_09527 (Hypothetical protein); acuR_2 (Transcriptional regulator AcuR); GCA_000715605_09529 (Hypothetical protein); GCA_000715605_09530 (Putative ABC transporter ATP-binding protein); GCA_000715605_09980 (Hypothetical protein)
FtsX-like permease family, and ATPases associated with a variety of cellular activities: GCA_000715605_00323 (Hypothetical protein); GCA_000715605_00324 (Putative ABC transporter ATP-binding protein); GCA_000715605_00327 (Hypothetical protein); GCA_000715605_00815 (Putative ABC transporter ATP-binding protein); ytrF_1 (ABC transporter permease YtrF); macB_2 (Macrolide export ATP-binding/permease protein MacB); bceA (Bacitracin export ATP-binding protein BceA); GCA_000715605_02206 (Hypothetical protein); yknY_1 (Putative ABC transporter ATP-binding protein YknY); macB_3 (Macrolide export ATP-binding/permease protein MacB); ytrE (ABC transporter ATP-binding protein YtrE); GCA_000715605_02597 (Hypothetical protein); yknY_2 (Putative ABC transporter ATP-binding protein YknY); macB_4 (Macrolide export ATP-binding/permease protein MacB); yknY_3 (Putative ABC transporter ATP-binding protein YknY); macB_5 (Macrolide export ATP-binding/permease protein MacB); GCA_000715605_05158 (Hypothetical protein); yknY_4 (Putative ABC transporter ATP-binding protein YknY); GCA_000715605_05709 (Hypothetical protein); ytrF_2 (ABC transporter permease YtrF); yknY_5 (Putative ABC transporter ATP-binding protein YknY); yxdL (ABC transporter ATP-binding protein YxdL); GCA_000715605_07468 (Hypothetical protein); GCA_000715605_08683 (Hypothetical protein); macB_6 (Macrolide export ATP-binding/permease protein MacB); GCA_000715605_08820 (Hypothetical protein); GCA_000715605_08822 (Hypothetical protein); GCA_000715605_08825 (Hypothetical protein); GCA_000715605_08977 (Putative ABC transporter permease); lolD_3 (Lipoprotein-releasing system ATP-binding protein LolD)
